Pathway: Metabolism of xenobiotics by cytochrome P450 - Hyla sarda (Sardinian treefrog)
KEGG pathway hsq00980
Organism: Hyla sarda (Sardinian treefrog) (Eukaryotes > Animals > Amphibians > Anura)
Genes are placed on KEGG's reference pathway by orthology. The organism may not use every step.
Only part of this genome's gene assignments is listed here.
Class: Metabolism > Xenobiotics biodegradation and metabolism

## Reactions
* (1R,2S)-Naphthalene 1,2-oxide => 1,2-Dihydronaphthalene-1,2-diol. (1R,2S)-Naphthalene 1,2-oxide + H2O <=> 1,2-Dihydronaphthalene-1,2-diol (R07013, EC 3.3.2.9). Catalysed by microsomal epoxide hydrolase: EPHX1 (130361082).
* 1,2-Dihydronaphthalene-1,2-diol => Naphthalene-1,2-diol. 1,2-Dihydronaphthalene-1,2-diol + NADP+ <=> Naphthalene-1,2-diol + NADPH + H+ (R07015, EC 1.3.1.20). Catalysed by dihydrodiol dehydrogenase / D-xylose 1-dehydrogenase (NADP): 130293776.
* (1S,2R)-Naphthalene 1,2-oxide => 1,2-Dihydronaphthalene-1,2-diol. (1S,2R)-Naphthalene 1,2-oxide + H2O <=> 1,2-Dihydronaphthalene-1,2-diol (R07014, EC 3.3.2.9). Catalysed by microsomal epoxide hydrolase: EPHX1.
* 1-Nitronaphthalene-5,6-oxide => 1-Nitro-5,6-dihydroxy-dihydronaphthalene. 1-Nitronaphthalene-5,6-oxide + H2O <=> 1-Nitro-5,6-dihydroxy-dihydronaphthalene (R07027, EC 3.3.2.9). Catalysed by microsomal epoxide hydrolase: EPHX1.
* Bromobenzene-3,4-oxide => Bromobenzene-3,4-dihydrodiol. Bromobenzene-3,4-oxide + H2O <=> Bromobenzene-3,4-dihydrodiol (R07071, EC 3.3.2.9). Catalysed by microsomal epoxide hydrolase: EPHX1.
* Bromobenzene-2,3-oxide => Bromobenzene-2,3-dihydrodiol. Bromobenzene-2,3-oxide + H2O <=> Bromobenzene-2,3-dihydrodiol (R07072, EC 3.3.2.9). Catalysed by microsomal epoxide hydrolase: EPHX1.
* Benzo[a]pyrene-7,8-oxide => Benzo[a]pyrene-7,8-dihydrodiol. Benzo[a]pyrene-7,8-oxide + H2O <=> Benzo[a]pyrene-7,8-dihydrodiol (R07082, EC 3.3.2.9). Catalysed by microsomal epoxide hydrolase: EPHX1.
* Chloral hydrate => Trichloroethanol. Chloral hydrate + NADH + H+ <=> Trichloroethanol + NAD+ + H2O (R07105, EC 1.1.1.1). Catalysed by S-(hydroxymethyl)glutathione dehydrogenase / alcohol dehydrogenase: 130362420.
* Aflatoxin B1-exo-8,9-epoxide => Aflatoxin B1 diol. Aflatoxin B1-exo-8,9-epoxide + H2O <=> Aflatoxin B1 diol (R09410, EC 3.3.2.9). Catalysed by microsomal epoxide hydrolase: EPHX1.
* 1a,11b-Dihydro-4,9-dimethylbenz[a]anthra[3,4-b]oxirene => trans-3,4-Dihydro-3,4-dihydroxy-7,12-dimethylbenz[a]anthracene. 1a,11b-Dihydro-4,9-dimethylbenz[a]anthra[3,4-b]oxirene + H2O <=> trans-3,4-Dihydro-3,4-dihydroxy-7,12-dimethylbenz[a]anthracene (R09417, EC 3.3.2.9). Catalysed by microsomal epoxide hydrolase: EPHX1.
* 4-(N-Nitrosomethylamino)-1-(3-pyridyl)-1-butanone => 4-(Methylnitrosamino)-1-(3-pyridyl)-1-butanol. 4-(N-Nitrosomethylamino)-1-(3-pyridyl)-1-butanone + NADPH + H+ <=> 4-(Methylnitrosamino)-1-(3-pyridyl)-1-butanol + NADP+ (R09420, EC 1.1.1.184). Catalysed by carbonyl reductase 1: CBR1 (130357146).
* 7,12-Dimethylbenz[a]anthracene 5,6-oxide => trans-5,6-Dihydro-5,6-dihydroxy-7,12-dimethylbenz[a]anthracene. 7,12-Dimethylbenz[a]anthracene 5,6-oxide + H2O <=> trans-5,6-Dihydro-5,6-dihydroxy-7,12-dimethylbenz[a]anthracene (R09443, EC 3.3.2.9). Catalysed by microsomal epoxide hydrolase: EPHX1.
